TRNA-queuosine biosynthesis in Pseudothermotoga thermarum DSM 5069

Class: tRNA modification. Proteins placed by automatic annotation (unreviewed entries).

Member: tRNA-guanosine(34) preQ1 transglycosylase (EC 2.4.2.29). Genes: tgt (Theth_0831, F7YY94)
  7-aminomethyl-7-carbaguanine + guanosine(34) in tRNA = 7-aminomethyl-7-carbaguanosine(34) in tRNA + guanine [RHEA:24104]
Member: S-adenosylmethionine:tRNA ribosyltransferase-isomerase (EC 2.4.99.17). Genes: queA (Theth_1075, F7YYW1)
  7-aminomethyl-7-carbaguanosine(34) in tRNA + S-adenosyl-L-methionine = epoxyqueuosine(34) in tRNA + adenine + L-methionine + 2 H(+) [RHEA:32155]
Member: epoxyqueuosine reductase (EC 1.17.99.6). Genes: queH (Theth_1054, F7YX74)
  epoxyqueuosine(34) in tRNA + AH2 = queuosine(34) in tRNA + A + H2O [RHEA:32159]
